Organism: Brassica napus

Inferred computationally, by protein orthology, from the curated rice pathway; names of forms and residue numbers follow that pathway's proteins.

Steps, following the curated links (steps without a link are placed after those that make their inputs):

1. Formation of GINS complex
Homologues of PSF1 + Homologues of PSF2 + Homologues of PSF3 + Homologues of SLD5 -> GINS complex
Compartment: nucleoplasm
Where:
  Homologues of PSF1 = any of GSBRNA2T00066365001, GSBRNA2T00064207001, GSBRNA2T00022539001, GSBRNA2T00013801001
  Homologues of PSF2 = any of LOC106353094, LOC106399439
  Homologues of PSF3 = any of GSBRNA2T00012627001, LOC106447444, GSBRNA2T00012623001, GSBRNA2T00053477001, LOC106391817
  Homologues of SLD5 = any of GSBRNA2T00144364001, GSBRNA2T00143066001
  GINS complex = complex of Homologues of PSF1, Homologues of PSF2, Homologues of PSF3, Homologues of SLD5
Leads to: step 2

2. Recruitment of multiple proteins at replication fork
Homologues of CDC45 + GINS complex + MCM2-7 + Replication Fork -> Unwinding complex at replication fork
Compartment: nucleoplasm
Where:
  Homologues of CDC45 = any of GSBRNA2T00128193001, LOC106380975, LOC106361804, LOC106447406
  MCM2-7 = complex of Homologues of MCM2, Homologues of MCM3, Homologues of MCM4, Homologues of MCM5, Homologues of MCM6, Homologues of MCM7
  Homologues of MCM2 = any of GSBRNA2T00061980001, GSBRNA2T00059834001, GSBRNA2T00020010001, GSBRNA2T00041200001
  Homologues of MCM3 = any of GSBRNA2T00069199001, LOC106407159, GSBRNA2T00146776001, LOC106402299
  Homologues of MCM4 = any of LOC106429437, LOC106439842
  Homologues of MCM5 = any of LOC106389427, GSBRNA2T00155002001
  Homologues of MCM6 = any of GSBRNA2T00072115001, GSBRNA2T00084256001, GSBRNA2T00084867001, GSBRNA2T00103909001, LOC106436793
  Homologues of MCM7 = any of GSBRNA2T00123437001, LOC106438659, LOC106426657, LOC106388802
  Unwinding complex at replication fork = complex of Replication Fork, Homologues of CDC45, GINS complex, MCM2-7

3. Synthesis of 6-10 nucelotide RNA primer at origin
DNA polymerase alpha:primase:POLE:origin complex + NTP -> POLE + RNA primer:origin duplex:DNA polymerase alpha:primase complex
Compartment: nucleoplasm
Catalyst: DNA polymerase alpha:primase:POLE:origin complex, DNA-directed RNA polymerase activity (EC 2.7.7.6)
Where:
  DNA polymerase alpha:primase:POLE:origin complex = complex of Homologues of POLA1, Homologues of POLA2, Homologues of POLA3, Ghost homologue of POLA4, 2 Ghost homologue of POLE1, Ghost homologue of POLE2, Homologues of POLE2, origin of replication
  Homologues of POLA1 = any of GSBRNA2T00030790001, GSBRNA2T00070428001, GSBRNA2T00063471001, GSBRNA2T00112439001
  Homologues of POLA2 = any of LOC106392198, LOC106391223
  Homologues of POLA3 = any of GSBRNA2T00124421001, LOC106375627, LOC106391989
  Homologues of POLE2 = any of LOC106441955, GSBRNA2T00047255001
  NTP = any of ATP, CTP, GTP, UTP
  POLE = complex of Ghost homologue of POLE1, Homologues of POLE2
  RNA primer:origin duplex:DNA polymerase alpha:primase complex = complex of RNA primer, origin of replication, DNA polymerase alpha:primase
  DNA polymerase alpha:primase = complex of Homologues of POLA1, Homologues of POLA2, Homologues of POLA3, Ghost homologue of POLA4
Follows, from another pathway: Binding of DNA polymerase alpha:primase at origin
Leads to: step 4

4. Synthesis of 20 nucelotide primer at origin
RNA primer:origin duplex:DNA polymerase alpha:primase complex + dATP + dCTP + dGTP + dTTP -> RNA primer:origin duplex:DNA primer
Compartment: nucleoplasm
Catalyst: DNA polymerase alpha:primase, DNA-directed DNA polymerase activity (EC 2.7.7.7)
Where:
  RNA primer:origin duplex:DNA primer = complex of DNA primer, RNA primer:origin duplex:DNA polymerase alpha:primase complex
Leads on, in another pathway, to: Binding of RFC

5. MCM2-7 mediated fork unwinding
Replication Fork -> Unwound Replication Fork
Compartment: nucleoplasm
Catalyst: MCM2-7, helicase activity
Leads on, in another pathway, to: Leading strand synthesis; Lagging strand synthesis

Members (49): GSBRNA2T00012623001, GSBRNA2T00012627001, GSBRNA2T00013801001, GSBRNA2T00020010001, GSBRNA2T00022539001, GSBRNA2T00030790001, GSBRNA2T00041200001, GSBRNA2T00047255001, GSBRNA2T00053477001, GSBRNA2T00059834001, GSBRNA2T00061980001, GSBRNA2T00063471001, GSBRNA2T00064207001, GSBRNA2T00066365001, GSBRNA2T00069199001, GSBRNA2T00070428001, GSBRNA2T00072115001, GSBRNA2T00084256001, GSBRNA2T00084867001, GSBRNA2T00103909001, GSBRNA2T00112439001, GSBRNA2T00123437001, GSBRNA2T00124421001, GSBRNA2T00128193001, GSBRNA2T00143066001, GSBRNA2T00144364001, GSBRNA2T00146776001, GSBRNA2T00155002001, LOC106353094, LOC106361804, LOC106375627, LOC106380975, LOC106388802, LOC106389427, LOC106391223, LOC106391817, LOC106391989, LOC106392198, LOC106399439, LOC106402299, LOC106407159, LOC106426657, LOC106429437, LOC106436793, LOC106438659, LOC106439842, LOC106441955, LOC106447406, LOC106447444

Name of the pathway: DNA replication Initiation
Plant Reactome R-BNA-9675824; GO: DNA replication initiation (GO:0006270)

Parent pathway: Synthesis of DNA